Pathway: Chloroalkane and chloroalkene degradation - Variovorax xiamenensis
KEGG pathway vaw00625
Organism: Variovorax xiamenensis (Prokaryotes > Bacteria > Betaproteobacteria > Variovorax)
Derived from the reference map by orthology, which does not show that the pathway is active here.
Only part of this genome's gene assignments is listed here.
Class: Metabolism > Xenobiotics biodegradation and metabolism

Reactions
- Chloroacetaldehyde => Chloroacetic acid. Chloroacetaldehyde + NAD+ + H2O <=> Chloroacetic acid + NADH + H+ (R05286, EC 1.2.1.3). Catalysed by aldehyde dehydrogenase (NAD+): SFB74_14655.
- trans-3-Chloroallyl aldehyde => trans-3-Chloroacrylic acid. trans-3-Chloroallyl aldehyde + H2O <=> trans-3-Chloroacrylic acid + 2 H+ (R05237, EC 1.2.1.3). Catalysed by aldehyde dehydrogenase (NAD+): SFB74_14655.
- cis-3-Chloroallyl aldehyde => cis-3-Chloroacrylic acid. cis-3-Chloroallyl aldehyde + H2O <=> cis-3-Chloroacrylic acid + 2 H+ (R05238, EC 1.2.1.3). Catalysed by aldehyde dehydrogenase (NAD+): SFB74_14655.
